L-methionine biosynthesis via de novo pathway in Companilactobacillus paralimentarius DSM 13238 = JCM 10415

Class: Amino-acid biosynthesis. Proteins placed by automatic annotation (unreviewed entries).

Sub-pathway: L-homoserine from L-aspartate
Step 1 of 3: aspartate kinase (EC 2.7.2.4). Genes: FD33_GL000911 (A0A0R1PA85)
  L-aspartate + ATP = 4-phospho-L-aspartate + ADP [RHEA:23776]
Step 2 of 3: aspartate-semialdehyde dehydrogenase (EC 1.2.1.11). Genes: asd (FD33_GL000918, A0A0R1PFM9)
  L-aspartate 4-semialdehyde + phosphate + NADP(+) = 4-phospho-L-aspartate + NADPH + H(+) [RHEA:24284]
